A KEGG organism pathway
Organism: Electrophorus electricus (electric eel) (Eukaryotes > Animals > Fishes > Gymnotiformes)
Projected from a reference pathway through KEGG orthologs, so not all of it need apply to this organism.

Reaction sequence 1
1. Dolichyl phosphate => N-Acetyl-D-glucosaminyldiphosphodolichol. UDP-N-acetyl-alpha-D-glucosamine + Dolichyl phosphate <=> UMP + N-Acetyl-D-glucosaminyldiphosphodolichol (R05969, EC 2.7.8.15). Catalysed by UDP-N-acetylglucosamine--dolichyl-phosphate N-acetylglucosaminephosphotransferase: dpagt1 (113570168).
2. N-Acetyl-D-glucosaminyldiphosphodolichol => N,N'-Chitobiosyldiphosphodolichol. UDP-N-acetyl-D-glucosamine + N-Acetyl-D-glucosaminyldiphosphodolichol <=> UDP + N,N'-Chitobiosyldiphosphodolichol (R05970, EC 2.4.1.141). Catalysed by beta-1,4-N-acetylglucosaminyltransferase: zgc:92907 (113579245), alg13 (113590398); beta-1,4-N-acetylglucosaminyltransferase: alg14 (113580884).
3. N,N'-Chitobiosyldiphosphodolichol => (GlcNAc)2 (Man)1 (PP-Dol)1. GDP-D-mannose + N,N'-Chitobiosyldiphosphodolichol <=> GDP + G00003 (R05972, EC 2.4.1.142). Catalysed by beta-1,4-mannosyltransferase: alg1 (113572876).
4. (GlcNAc)2 (Man)1 (PP-Dol)1 => (GlcNAc)2 (Man)2 (PP-Dol)1. GDP-D-mannose + G00003 <=> GDP + G00004 (R05973, EC 2.4.1.132). Catalysed by alpha-1,3/alpha-1,6-mannosyltransferase: alg2 (113590840).
5. (GlcNAc)2 (Man)2 (PP-Dol)1 => (GlcNAc)2 (Man)3 (PP-Dol)1. GDP-D-mannose + G00004 <=> GDP + G00005 (R06238, EC 2.4.1.257). Catalysed by alpha-1,3/alpha-1,6-mannosyltransferase: alg2.
6. (GlcNAc)2 (Man)3 (PP-Dol)1 => (GlcNAc)2 (Man)4 (PP-Dol)1. G00005 + GDP-D-mannose <=> G10526 + GDP (R06127, EC 2.4.1.131). Catalysed by alpha-1,2-mannosyltransferase: alg11 (113585042).
7. (GlcNAc)2 (Man)4 (PP-Dol)1 => (GlcNAc)2 (Man)5 (PP-Dol)1. G10526 + GDP-D-mannose <=> G00006 + GDP (R06128, EC 2.4.1.131). Catalysed by alpha-1,2-mannosyltransferase: alg11.
8. (GlcNAc)2 (Man)5 (PP-Dol)1 => (GlcNAc)2 (Man)6 (PP-Dol)1. Dolichyl phosphate D-mannose + G00006 <=> Dolichyl phosphate + G10595 (R06258, EC 2.4.1.258). Catalysed by alpha-1,3-mannosyltransferase: alg3 (113568455).
9. (GlcNAc)2 (Man)6 (PP-Dol)1 => (GlcNAc)2 (Man)7 (PP-Dol)1. Dolichyl phosphate D-mannose + G10595 <=> Dolichyl phosphate + G10596 (R06259, EC 2.4.1.259). Catalysed by alpha-1,2-mannosyltransferase: alg9 (113591364).
10. (GlcNAc)2 (Man)7 (PP-Dol)1 => (GlcNAc)2 (Man)8 (PP-Dol)1. Dolichyl phosphate D-mannose + G10596 <=> Dolichyl phosphate + G10597 (R06260, EC 2.4.1.260). Catalysed by alpha-1,6-mannosyltransferase: alg12 (113573577).
11. (GlcNAc)2 (Man)8 (PP-Dol)1 => (GlcNAc)2 (Man)9 (PP-Dol)1. Dolichyl phosphate D-mannose + G10597 <=> Dolichyl phosphate + G00007 (R06261, EC 2.4.1.261). Catalysed by alpha-1,2-mannosyltransferase: alg9.
12. From the substrate of step 1: Dolichyl phosphate => Dolichyl beta-D-glucosyl phosphate. UDP-glucose + Dolichyl phosphate <=> UDP + Dolichyl beta-D-glucosyl phosphate (R01005, EC 2.4.1.117). Catalysed by dolichyl-phosphate beta-glucosyltransferase: alg5 (113572179).
13. Dolichyl beta-D-glucosyl phosphate + (GlcNAc)2 (Man)9 (PP-Dol)1 => (Glc)1 (GlcNAc)2 (Man)9 (PP-Dol)1. Dolichyl D-glucosyl phosphate + G00007 <=> Dolichyl phosphate + G10598 (R06262, EC 2.4.1.267). Catalysed by alpha-1,3-glucosyltransferase: alg6 (113590342).
14. (Glc)1 (GlcNAc)2 (Man)9 (PP-Dol)1 => (Glc)2 (GlcNAc)2 (Man)9 (PP-Dol)1. Dolichyl D-glucosyl phosphate + G10598 <=> Dolichyl phosphate + G10599 (R06263, EC 2.4.1.265). Catalysed by alpha-1,3-glucosyltransferase: alg8 (113574800).
15. (Glc)2 (GlcNAc)2 (Man)9 (PP-Dol)1 => (Glc)3 (GlcNAc)2 (Man)9 (PP-Dol)1. Dolichyl D-glucosyl phosphate + G10599 <=> Dolichyl phosphate + G00008 (R06264, EC 2.4.1.256). Catalysed by alpha-1,2-glucosyltransferase: alg10 (113580192).

Reaction sequence 2
1. (GlcNAc)3 (Man)5 (Asn)1 => (GlcNAc)3 (Man)3 (Asn)1. G00013 + 2 H2O <=> G00014 + 2 alpha-D-Mannose (R05984, EC 3.2.1.114). Catalysed by alpha-mannosidase II: man2a1 (113572463), man2a2 (113588518).
2. (GlcNAc)3 (Man)3 (Asn)1 => (GlcNAc)4 (Man)3 (Asn)1. UDP-N-acetyl-D-glucosamine + G00014 <=> UDP + G00015 (R05985, EC 2.4.1.143). Catalysed by alpha-1,6-mannosyl-glycoprotein beta-1,2-N-acetylglucosaminyltransferase: mgat2 (113569808), si:ch73-91k6.2 (113571121).
3. (GlcNAc)4 (Man)3 (Asn)1 => (GlcNAc)5 (Man)3 (Asn)1. UDP-N-acetyl-D-glucosamine + G00015 <=> UDP + G00019 (R05986, EC 2.4.1.144). Catalysed by beta-1,4-mannosyl-glycoprotein beta-1,4-N-acetylglucosaminyltransferase: mgat3b (113580225), mgat3a (113591397).
4. From the product of step 2: (GlcNAc)4 (Man)3 (Asn)1 => (GlcNAc)5 (Man)3 (Asn)1. UDP-N-acetyl-D-glucosamine + G00015 <=> UDP + G00020 (R05987, EC 2.4.1.145). Catalysed by alpha-1,3-mannosylglycoprotein beta-1,4-N-acetylglucosaminyltransferase A/B: zgc:154054 (113581494), mgat4b (113584816), mgat4a (113591090).
5. (GlcNAc)5 (Man)3 (Asn)1 => (GlcNAc)6 (Man)3 (Asn)1. UDP-N-acetyl-D-glucosamine + G00020 <=> UDP + G00021 (R05991, EC 2.4.1.155). Catalysed by alpha-1,3(6)-mannosylglycoprotein beta-1,6-N-acetyl-glucosaminyltransferase: mgat5 (113581466); mannosyl alpha-1,6-glycoprotein beta-1,6-N-acetyl-glucosaminyltransferase, isozyme B: mgat5b (113571430), mgat5b (113587790).
6. (GlcNAc)6 (Man)3 (Asn)1 => (GlcNAc)7 (Man)3 (Asn)1. UDP-N-acetyl-D-glucosamine + G00021 <=> UDP + G00022 (R05992, EC 2.4.1.201). Catalysed by alpha-1,3-mannosylglycoprotein beta-1,4-N-acetylglucosaminyltransferase C: zgc:101663 (113587801), mgat4c (113592123).
7. From the product of step 2: (GlcNAc)4 (Man)3 (Asn)1 => Core fucose. GDP-L-fucose + G00015 <=> GDP + Core fucose (R05988, EC 2.4.1.68). Catalysed by glycoprotein 6-alpha-L-fucosyltransferase: fut8a (113579874), fut8b (113581219).
8. Core fucose => (Gal)2 (GlcNAc)4 (LFuc)1 (Man)3 (Asn)1. 2 UDP-D-galactose + Core fucose <=> 2 UDP + G00017 (R05989, EC 2.4.1.38). Catalysed by beta-1,4-galactosyltransferase 1: 113583532, 113583542, b4galt1l (113587936); beta-1,4-galactosyltransferase 2: b4galt2 (113584665); beta-1,4-galactosyltransferase 3: b4galt3 (113570039), si:dkey-199f5.8 (113574431).
9. (Gal)2 (GlcNAc)4 (LFuc)1 (Man)3 (Asn)1 => DS 3. 2 CMP-N-acetylneuraminate + G00017 <=> 2 CMP + DS 3 (R05990, EC 2.4.3.1). Catalysed by beta-galactoside alpha-2,6-sialyltransferase (sialyltransferase 1): st6gal1 (113575118), st6gal1 (113576168).

Reaction sequence 3
1. (Glc)3 (GlcNAc)2 (Man)9 (Asn)1 => (Glc)2 (GlcNAc)2 (Man)9 (Asn)1. H2O + G00009 <=> beta-D-Glucose + G00171 (R05979, EC 3.2.1.106). Catalysed by mannosyl-oligosaccharide glucosidase: mogs (113578999).
2. (Glc)2 (GlcNAc)2 (Man)9 (Asn)1 => (Glc)1 (GlcNAc)2 (Man)9 (Asn)1. H2O + G00171 <=> D-Glucose + G00010 (R05980, EC 3.2.1.207). Catalysed by mannosyl-oligosaccharide alpha-1,3-glucosidase: ganabb (113585317), ganaba (113591874).
3. (Glc)1 (GlcNAc)2 (Man)9 (Asn)1 => (GlcNAc)2 (Man)9 (Asn)1. H2O + G00010 <=> D-Glucose + G00011 (R05981, EC 3.2.1.207). Catalysed by mannosyl-oligosaccharide alpha-1,3-glucosidase: ganabb, ganaba.
4. (GlcNAc)2 (Man)9 (Asn)1 => (GlcNAc)2 (Man)8 (Asn)1. H2O + G00011 <=> D-Mannose + G10694 (R06722, EC 3.2.1.209). Catalysed by endoplasmic reticulum Man9GlcNAc2 1,2-alpha-mannosidase: man1b1a (113573453), man1b1b (113577930).
5. (GlcNAc)2 (Man)8 (Asn)1 => (GlcNAc)2 (Man)5 (Asn)1. G10694 + 3 H2O <=> G00012 + 3 D-Mannose (R12479, EC 3.2.1.113). Catalysed by mannosyl-oligosaccharide alpha-1,2-mannosidase: man1a1 (113572236), 113580013, man1a2 (113587749).

Further reactions
(Glc)3 (GlcNAc)2 (Man)9 (PP-Dol)1 + Protein asparagine => Dolichyl diphosphate + (Glc)3 (GlcNAc)2 (Man)9 (Asn)1. Protein asparagine + G00008 <=> Dolichyl diphosphate + G00009 (R05976, EC 2.4.99.18). Catalysed by dolichyl-diphosphooligosaccharide---protein glycosyltransferase: 113568279, stt3a (113580714), stt3b (113583121), 113590717; dolichyl-diphosphooligosaccharide---protein glycosyltransferase subunit 1 (ribophorin I): rpn1 (113583906); dolichyl-diphosphooligosaccharide---protein glycosyltransferase subunit 2 (ribophorin II): rpn2 (113572393); dolichyl-diphosphooligosaccharide---protein glycosyltransferase subunit DAD1/OST2: 113582350, dad1 (113591467); dolichyl-diphosphooligosaccharide---protein glycosyltransferase subunit DDOST/WBP1: ddost (113580144); dolichyl-diphosphooligosaccharide---protein glycosyltransferase subunit MAGT1/TUSC3: magt1 (113589395), tusc3 (113591177); oligosaccharyltransferase complex subunit OSTC: ostc (113577315); transmembrane protein 258: tmem258 (113571405); dolichyl-diphosphooligosaccharide--protein glycosyltransferase subunit KCP2: krtcap2 (113591715).
Dolichol => Dolichyl phosphate. CTP + Dolichol <=> CDP + Dolichyl phosphate (R01018, EC 2.7.1.108). Catalysed by dolichol kinase: dolk (113590035).
GDP-mannose + Dolichyl phosphate => Dolichyl phosphate D-mannose. GDP-mannose + Dolichyl phosphate <=> GDP + Dolichyl phosphate D-mannose (R01009, EC 2.4.1.83). Catalysed by dolichol-phosphate mannosyltransferase: dpm1 (113569954); dolichol phosphate-mannose biosynthesis regulatory protein: dpm2 (113577593); dolichol-phosphate mannosyltransferase subunit 3: dpm3 (113572603).
(GlcNAc)2 (Man)5 (Asn)1 => (GlcNAc)3 (Man)5 (Asn)1. UDP-N-acetyl-D-glucosamine + G00012 <=> UDP + G00013 (R05983, EC 2.4.1.101). Catalysed by alpha-1,3-mannosyl-glycoprotein beta-1,2-N-acetylglucosaminyltransferase: mgat1a (113586397), mgat1b (113590323).
Dolichyl diphosphate => Dolichyl phosphate. Dolichyl diphosphate + H2O <=> Dolichyl phosphate + Orthophosphate (R01004, EC 3.6.1.43). Catalysed by dolichyldiphosphatase: dolpp1 (113590034).
Polyprenol => Dolichol. Dolichol + NADP+ <=> Polyprenol + NADPH + H+ (R12299, EC 1.3.1.94). Catalysed by 3-oxo-5-alpha-steroid 4-dehydrogenase 3 / polyprenol reductase: srd5a3 (113586386).
Polyprenol => ditrans,polycis-Polyprenal. Polyprenol + NAD+ <=> ditrans,polycis-Polyprenal + NADH + H+ (R13402, EC 1.1.1.441). Catalysed by polyprenol dehydrogenase [NAD(P)H]: dhrsx (113577526), 113586733.
ditrans,polycis-Polyprenal => Dolichal. Dolichal + NADP+ <=> ditrans,polycis-Polyprenal + NADPH + H+ (R13444, EC 1.3.1.94). Catalysed by 3-oxo-5-alpha-steroid 4-dehydrogenase 3 / polyprenol reductase: srd5a3.
Dolichal => Dolichol. Dolichol + NADP+ <=> Dolichal + NADPH + H+ (R13403, EC 1.1.1.441). Catalysed by polyprenol dehydrogenase [NAD(P)H]: dhrsx, 113586733.

Interactions and regulation (reference wiring, genes placed by orthology)
man1b1a/man1b1b is linked to man1a1/man1a2/113580013 [MAN1A_C] (relation type not given).
man1a1/man1a2/113580013 [MAN1A_C] is linked to mgat1a/mgat1b (relation type not given).

Other genes on the map
st6gal2b (113574044): beta-galactoside alpha-2,6-sialyltransferase 2-like [K00779; EC 2.4.3.1]
st6gal2a (113584885): beta-galactoside alpha-2,6-sialyltransferase 2 [K00779; EC 2.4.3.1]

Compounds on the reference map, across all species
GDP-mannose; Dolichyl phosphate; Dolichol; Dolichyl diphosphate; Dolichyl beta-D-glucosyl phosphate; Protein asparagine; Dolichyl phosphate D-mannose; Polyprenol; ditrans,polycis-Polyprenal; Dolichal; N-Acetyl-D-glucosaminyldiphosphodolichol; N,N'-Chitobiosyldiphosphodolichol; (GlcNAc)2 (Man)1 (PP-Dol)1; (GlcNAc)2 (Man)2 (PP-Dol)1; (GlcNAc)2 (Man)3 (PP-Dol)1; (GlcNAc)2 (Man)5 (PP-Dol)1; (GlcNAc)2 (Man)9 (PP-Dol)1; (Glc)3 (GlcNAc)2 (Man)9 (PP-Dol)1; (Glc)3 (GlcNAc)2 (Man)9 (Asn)1; (Glc)1 (GlcNAc)2 (Man)9 (Asn)1; (GlcNAc)2 (Man)9 (Asn)1; (GlcNAc)2 (Man)5 (Asn)1; (GlcNAc)3 (Man)5 (Asn)1; (GlcNAc)3 (Man)3 (Asn)1; (GlcNAc)4 (Man)3 (Asn)1; Core fucose; (Gal)2 (GlcNAc)4 (LFuc)1 (Man)3 (Asn)1; DS 3; (GlcNAc)5 (Man)3 (Asn)1; (GlcNAc)5 (Man)3 (Asn)1; (GlcNAc)6 (Man)3 (Asn)1; (GlcNAc)7 (Man)3 (Asn)1; (Glc)2 (GlcNAc)2 (Man)9 (Asn)1; (GlcNAc)2 (Man)4 (PP-Dol)1; (GlcNAc)2 (Man)6 (PP-Dol)1; (GlcNAc)2 (Man)7 (PP-Dol)1; (GlcNAc)2 (Man)8 (PP-Dol)1; (Glc)1 (GlcNAc)2 (Man)9 (PP-Dol)1; (Glc)2 (GlcNAc)2 (Man)9 (PP-Dol)1; (GlcNAc)2 (Man)8 (Asn)1

The pathway described above: N-Glycan biosynthesis - Electrophorus electricus (electric eel)
KEGG pathway eee00510
Class: Metabolism > Glycan biosynthesis and metabolism

N-glycans or asparagine-linked glycans are major constituents of glycoproteins in eukaryotes. N-glycans are covalently attached to asparagine with the consensus sequence of Asn-X-Ser/Thr by an N-glycosidic bond, GlcNAc b1- Asn. Biosynthesis of N-glycans begins on the cytoplasmic face of the ER membrane with the transferase reaction of UDP-GlcNAc and the lipid-like precursor P-Dol (dolichol phosphate) to generate GlcNAc a1- PP-Dol. After sequential addition of monosaccharides by ALG glycosyltransferases, the N-glycan precursor is attached by the OST (oligosaccharyltransferase) complex to the polypeptide chain that is being synthesized and translocated through the ER membrane. The protein-bound N-glycan precursor is subsequently trimmed, extended, and modified in the ER and Golgi by a complex series of reactions catalyzed by membrane-bound glycosidases and glycosyltransferases. N-glycans thus synthesized are classified into three types: high-mannose type, complex type, and hybrid type. Defects in N-glycan biosynthesis lead to a variety of human diseases known as congenital disorders of glycosylation.

Modules complete in this genome
N-glycan precursor biosynthesis (M00055)
N-glycosylation by oligosaccharyltransferase (M00072)
N-glycan precursor trimming (M00073)
N-glycan biosynthesis, complex type (M00075)

Related pathways
Fructose and mannose metabolism; Other glycan degradation; Various types of N-glycan biosynthesis; Mannose type O-glycan biosynthesis; Amino sugar and nucleotide sugar metabolism; Glycosaminoglycan biosynthesis - keratan sulfate; Glycosylphosphatidylinositol (GPI)-anchor biosynthesis; Terpenoid backbone biosynthesis
